Polypeptide chain elongation in Pannonibacter tanglangensis

Class: Protein biosynthesis. Proteins placed by automatic annotation (unreviewed entries).

Other members. Genes: efp (GWI72_15915, A0A7X5F796)
